Organism: Solanum tuberosum
Source: MapMan bin assignment (Mercator4 v7, UniTato)

Genes assigned to this bin (1):
- Soltu.DM.08G013360

MapMan bin: 25 > 4 > 1 > 2 > 2
Identifier: 25.4.1.2.2
Parent bin: Nutrient uptake > iron uptake > reduction-based strategy > mesophyll cell-localised system
